A KEGG organism pathway
Organism: Mycobacterium haemophilum (Prokaryotes > Bacteria > Actinomycetota > Mycobacterium)
Projected from a reference pathway through KEGG orthologs, so not all of it need apply to this organism.

[Reactions]
UDP-N-acetyl-alpha-D-glucosamine => UDP-N-acetyl-3-(1-carboxyvinyl)-D-glucosamine. Phosphoenolpyruvate + UDP-N-acetyl-alpha-D-glucosamine <=> UDP-N-acetyl-3-(1-carboxyvinyl)-D-glucosamine + Orthophosphate (R00660, EC 2.5.1.7). Catalysed by UDP-N-acetylglucosamine 1-carboxyvinyltransferase: B586_08190, B586_15295.
UDP-N-acetyl-3-(1-carboxyvinyl)-D-glucosamine => UDP-N-acetylmuramate. UDP-N-acetylmuramate + NAD+ <=> UDP-N-acetyl-3-(1-carboxyvinyl)-D-glucosamine + NADH + H+ (R03191, EC 1.3.1.98). Catalysed by UDP-N-acetylmuramate dehydrogenase: murB (B586_19610).
UDP-N-acetylmuramate => UDP-N-acetylmuramoyl-L-alanine. ATP + UDP-N-acetylmuramate + L-Alanine <=> ADP + Orthophosphate + UDP-N-acetylmuramoyl-L-alanine (R03193, EC 6.3.2.8). Catalysed by UDP-N-acetylmuramate--alanine ligase: B586_10370.
UDP-N-acetylmuramoyl-L-alanine => UDP-N-acetylmuramoyl-L-alanyl-D-glutamate. ATP + UDP-N-acetylmuramoyl-L-alanine + D-Glutamate <=> ADP + Orthophosphate + UDP-N-acetylmuramoyl-L-alanyl-D-glutamate (R02783, EC 6.3.2.9). Catalysed by UDP-N-acetylmuramoylalanine--D-glutamate ligase: murD (B586_10355).
UDP-N-acetylmuramoyl-L-alanyl-gamma-D-glutamyl-L-lysine + D-Alanyl-D-alanine => UDPMurNAc(oyl-L-Ala-D-gamma-Glu-L-Lys-D-Ala-D-Ala). ATP + UDP-N-acetylmuramoyl-L-alanyl-gamma-D-glutamyl-L-lysine + D-Alanyl-D-alanine <=> ADP + Orthophosphate + UDPMurNAc(oyl-L-Ala-D-gamma-Glu-L-Lys-D-Ala-D-Ala) (R04573, EC 6.3.2.10). Catalysed by UDP-N-acetylmuramoyl-tripeptide--D-alanyl-D-alanine ligase: B586_10345.
UDPMurNAc(oyl-L-Ala-D-gamma-Glu-L-Lys-D-Ala-D-Ala) + di-trans,poly-cis-Undecaprenyl phosphate => MurAc(oyl-L-Ala-D-gamma-Glu-L-Lys-D-Ala-D-Ala)-diphospho-undecaprenol. UDPMurNAc(oyl-L-Ala-D-gamma-Glu-L-Lys-D-Ala-D-Ala) + di-trans,poly-cis-Undecaprenyl phosphate <=> UMP + MurAc(oyl-L-Ala-D-gamma-Glu-L-Lys-D-Ala-D-Ala)-diphospho-undecaprenol (R05629, EC 2.7.8.13). Catalysed by phospho-N-acetylmuramoyl-pentapeptide-transferase: B586_10350.
MurAc(oyl-L-Ala-D-gamma-Glu-L-Lys-D-Ala-D-Ala)-diphospho-undecaprenol => Undecaprenyl-diphospho-N-acetylmuramoyl-(N-acetylglucosamine)-L-alanyl-gamma-D-glutamyl-L-lysyl-D-alanyl-D-alanine. MurAc(oyl-L-Ala-D-gamma-Glu-L-Lys-D-Ala-D-Ala)-diphospho-undecaprenol + UDP-N-acetyl-alpha-D-glucosamine <=> Undecaprenyl-diphospho-N-acetylmuramoyl-(N-acetylglucosamine)-L-alanyl-gamma-D-glutamyl-L-lysyl-D-alanyl-D-alanine + UDP (R05662, EC 2.4.1.227). Catalysed by UDP-N-acetylglucosamine--N-acetylmuramyl-(pentapeptide) pyrophosphoryl-undecaprenol N-acetylglucosamine transferase: B586_10365.
Undecaprenyl-diphospho-N-acetylmuramoyl-(N-acetylglucosamine)-L-alanyl-gamma-D-glutamyl-L-lysyl-D-alanyl-D-alanine => Undecaprenyl-diphospho-N-acetylmuramoyl-(N-acetylglucosamine)-L-alanyl-D-isoglutaminyl-L-lysyl-D-alanyl-D-alanine. ATP + Undecaprenyl-diphospho-N-acetylmuramoyl-(N-acetylglucosamine)-L-alanyl-gamma-D-glutamyl-L-lysyl-D-alanyl-D-alanine + Ammonia <=> ADP + Orthophosphate + Undecaprenyl-diphospho-N-acetylmuramoyl-(N-acetylglucosamine)-L-alanyl-D-isoglutaminyl-L-lysyl-D-alanyl-D-alanine (R05030, EC 6.3.5.13). Catalysed by lipid II isoglutaminyl synthase (glutamine-hydrolysing): B586_03685; lipid II isoglutaminyl synthase (glutamine-hydrolysing): B586_03690.
UDP-N-acetylmuramoyl-L-alanyl-D-glutamate => UDP-N-acetylmuramoyl-L-alanyl-gamma-D-glutamyl-meso-2,6-diaminopimelate. ATP + UDP-N-acetylmuramoyl-L-alanyl-D-glutamate + meso-2,6-Diaminoheptanedioate <=> ADP + Orthophosphate + UDP-N-acetylmuramoyl-L-alanyl-gamma-D-glutamyl-meso-2,6-diaminopimelate (R02788, EC 6.3.2.13). Catalysed by UDP-N-acetylmuramoyl-L-alanyl-D-glutamate--2,6-diaminopimelate ligase: B586_10340.
UDP-N-acetylmuramoyl-L-alanyl-gamma-D-glutamyl-meso-2,6-diaminopimelate + D-Alanyl-D-alanine => UDP-N-acetylmuramoyl-L-alanyl-D-glutamyl-6-carboxy-L-lysyl-D-alanyl-D-alanine. ATP + UDP-N-acetylmuramoyl-L-alanyl-gamma-D-glutamyl-meso-2,6-diaminopimelate + D-Alanyl-D-alanine <=> ADP + Orthophosphate + UDP-N-acetylmuramoyl-L-alanyl-D-glutamyl-6-carboxy-L-lysyl-D-alanyl-D-alanine (R04617, EC 6.3.2.10). Catalysed by UDP-N-acetylmuramoyl-tripeptide--D-alanyl-D-alanine ligase: B586_10345.
UDP-N-acetylmuramoyl-L-alanyl-D-glutamyl-6-carboxy-L-lysyl-D-alanyl-D-alanine + di-trans,poly-cis-Undecaprenyl phosphate => Undecaprenyl-diphospho-N-acetylmuramoyl-L-alanyl-D-glutamyl-meso-2,6-diaminopimeloyl-D-alanyl-D-alanine. UDP-N-acetylmuramoyl-L-alanyl-D-glutamyl-6-carboxy-L-lysyl-D-alanyl-D-alanine + di-trans,poly-cis-Undecaprenyl phosphate <=> UMP + Undecaprenyl-diphospho-N-acetylmuramoyl-L-alanyl-D-glutamyl-meso-2,6-diaminopimeloyl-D-alanyl-D-alanine (R05630, EC 2.7.8.13). Catalysed by phospho-N-acetylmuramoyl-pentapeptide-transferase: B586_10350.
Undecaprenyl-diphospho-N-acetylmuramoyl-L-alanyl-D-glutamyl-meso-2,6-diaminopimeloyl-D-alanyl-D-alanine => Undecaprenyl-diphospho-N-acetylmuramoyl-(N-acetylglucosamine)-L-alanyl-D-glutamyl-meso-2,6-diaminopimeloyl-D-alanyl-D-alanine. Undecaprenyl-diphospho-N-acetylmuramoyl-L-alanyl-D-glutamyl-meso-2,6-diaminopimeloyl-D-alanyl-D-alanine + UDP-N-acetyl-alpha-D-glucosamine <=> Undecaprenyl-diphospho-N-acetylmuramoyl-(N-acetylglucosamine)-L-alanyl-D-glutamyl-meso-2,6-diaminopimeloyl-D-alanyl-D-alanine + UDP (R05032, EC 2.4.1.227). Catalysed by UDP-N-acetylglucosamine--N-acetylmuramyl-(pentapeptide) pyrophosphoryl-undecaprenol N-acetylglucosamine transferase: B586_10365.
UDP-N-acetyl-3-(1-carboxyvinyl)-D-glucosamine => UDP-N-acetylmuramate. UDP-N-acetylmuramate + NADP+ <=> UDP-N-acetyl-3-(1-carboxyvinyl)-D-glucosamine + NADPH + H+ (R03192, EC 1.3.1.98). Catalysed by UDP-N-acetylmuramate dehydrogenase: murB.
D-Alanine <=> D-Alanyl-D-alanine. ATP + 2 D-Alanine <=> ADP + Orthophosphate + D-Alanyl-D-alanine (R01150, EC 6.3.2.4). Catalysed by D-alanine-D-alanine ligase: B586_15595.
di-trans,poly-cis-Undecaprenyl diphosphate => di-trans,poly-cis-Undecaprenyl phosphate. di-trans,poly-cis-Undecaprenyl diphosphate + H2O <=> di-trans,poly-cis-Undecaprenyl phosphate + Orthophosphate (R05627, EC 3.6.1.27). Catalysed by undecaprenyl-diphosphatase: B586_10515.

[Other genes on the map]
B586_02420: cell division protein FtsW [K03588; EC 2.4.99.28]
B586_10360: cell division protein FtsW [K03588; EC 2.4.99.28]
B586_10335: cell division protein FtsI [K03587; EC 3.4.16.4]
B586_02425: penicillin-binding protein [K05364]
B586_15400: D-alanyl-D-alanine carboxypeptidase [K07258; EC 3.4.16.4]
B586_17935: D-alanyl-D-alanine carboxypeptidase [K07258; EC 3.4.16.4]
B586_04190: D-alanyl-D-alanine carboxypeptidase [K07259; EC 3.4.16.4, 3.4.21.-]
B586_05320: D-alanyl-D-alanine carboxypeptidase [K07259; EC 3.4.16.4, 3.4.21.-]

[Compounds on the reference map, across all species]
UDP-N-acetyl-alpha-D-glucosamine; D-Alanine; trans,trans-Farnesyl diphosphate; UDP-N-acetylmuramoyl-L-alanyl-D-glutamate; D-Alanyl-D-alanine; UDP-N-acetylmuramate; UDP-N-acetylmuramoyl-L-alanine; di-trans,poly-cis-Undecaprenyl diphosphate; UDP-N-acetyl-3-(1-carboxyvinyl)-D-glucosamine; UDPMurNAc(oyl-L-Ala-D-gamma-Glu-L-Lys-D-Ala-D-Ala); MurAc(oyl-L-Ala-D-gamma-Glu-L-Lys-D-Ala-D-Ala)-diphospho-undecaprenol; UDP-N-acetylmuramoyl-L-alanyl-gamma-D-glutamyl-meso-2,6-diaminopimelate; UDP-N-acetylmuramoyl-L-alanyl-D-glutamyl-6-carboxy-L-lysyl-D-alanyl-D-alanine; UDP-N-acetylmuramoyl-L-alanyl-gamma-D-glutamyl-L-lysine; Undecaprenyl-diphospho-N-acetylmuramoyl-(N-acetylglucosamine)-L-alanyl-gamma-D-glutamyl-L-lysyl-D-alanyl-D-alanine; Undecaprenyl-diphospho-N-acetylmuramoyl-(N-acetylglucosamine)-L-alanyl-D-isoglutaminyl-L-lysyl-D-alanyl-D-alanine; Undecaprenyl-diphospho-N-acetylmuramoyl-(N-acetylglucosamine)-L-alanyl-D-isoglutaminyl-L-lysyl-(glycyl)5-D-alanyl-D-alanine; Crosslinked peptidoglycan; Undecaprenyl-diphospho-N-acetylmuramoyl-L-alanyl-D-glutamyl-meso-2,6-diaminopimeloyl-D-alanyl-D-alanine; Undecaprenyl-diphospho-N-acetylmuramoyl-(N-acetylglucosamine)-L-alanyl-D-glutamyl-meso-2,6-diaminopimeloyl-D-alanyl-D-alanine; Undecaprenyl-diphospho-N-acetylmuramoyl-(N-acetylglucosamine)-L-alanyl-D-isoglutaminyl-L-lysyl-(glycyl)-D-alanyl-D-alanine; Undecaprenyl-diphospho-N-acetylmuramoyl-(N-acetylglucosamine)-L-alanyl-D-isoglutaminyl-L-lysyl-(glycyl)3-D-alanyl-D-alanine; Undecaprenyl-diphospho-N-acetylmuramoyl-(N-acetylglucosamine)-L-alanyl-gamma-D-glutamyl-L-lysyl-(L-alanyl-L-alanyl)-D-alanyl-D-alanine; Undecaprenyl-diphospho-N-acetylmuramoyl-(N-acetylglucosamine)-L-alanyl-gamma-D-glutamyl-L-lysyl-(L-alanyl)-D-alanyl-D-alanine; di-trans,poly-cis-Undecaprenyl phosphate; di-trans,poly-cis-Undecaprenol; UDP-N-acetyl-alpha-D-muramoyl-L-alanyl-L-glutamate

Name of this pathway: Peptidoglycan biosynthesis - Mycobacterium haemophilum
KEGG pathway mhad00550
Class: Metabolism > Glycan biosynthesis and metabolism

Peptidoglycan is a macromolecule made of long aminosugar strands cross-linked by short peptides. It forms the cell wall in bacteria surrounding the cytoplasmic membrane. The glycan strands are typically comprised of repeating N-acetylglucosamine (GlcNAc) and N-acetylmuramic acid (MurNAc) disaccharides. Each MurNAc is linked to a peptide of three to five amino acid residues. Disaccharide subunits are first assembled on the cytoplasmic side of the bacterial membrane on a polyisoprenoid anchor (lipid I and II). Polymerization of disaccharide subunits by transglycosylases and cross-linking of glycan strands by transpeptidases occur on the other side of the membrane. Bacterial cell wall biosynthesis inhibitors form a major class of antibiotics.

[Related pathways]
D-Amino acid metabolism; Amino sugar and nucleotide sugar metabolism; Terpenoid backbone biosynthesis
